# Pantothenate and CoA biosynthesis - Weissella coleopterorum
KEGG pathway wco00770
Organism: Weissella coleopterorum (Prokaryotes > Bacteria > Bacilli > Weissella)
Derived from the reference map by orthology, which does not show that the pathway is active here.
Class: Metabolism > Metabolism of cofactors and vitamins

Coenzyme A biosynthesis, pantothenate => CoA (module M00120, complete in this genome):
(1) Pantothenate => D-4'-Phosphopantothenate. ATP + Pantothenate <=> ADP + D-4'-Phosphopantothenate (R03018, EC 2.7.1.33). Catalysed by type I pantothenate kinase: G7084_03000.
(2) D-4'-Phosphopantothenate => (R)-4'-Phosphopantothenoyl-L-cysteine. CTP + D-4'-Phosphopantothenate + L-Cysteine <=> CMP + Diphosphate + (R)-4'-Phosphopantothenoyl-L-cysteine (R04231, EC 6.3.2.5). Catalysed by phosphopantothenoylcysteine decarboxylase / phosphopantothenate---cysteine ligase: coaBC (G7084_06165).
(3) (R)-4'-Phosphopantothenoyl-L-cysteine => Pantetheine 4'-phosphate. (R)-4'-Phosphopantothenoyl-L-cysteine <=> Pantetheine 4'-phosphate + CO2 (R03269, EC 4.1.1.36). Catalysed by phosphopantothenoylcysteine decarboxylase / phosphopantothenate---cysteine ligase: coaBC.
(4) Pantetheine 4'-phosphate <=> Dephospho-CoA. ATP + Pantetheine 4'-phosphate <=> Diphosphate + Dephospho-CoA (R03035, EC 2.7.7.3). Catalysed by pantetheine-phosphate adenylyltransferase: coaD (G7084_04790).
(5) Dephospho-CoA => CoA. ATP + Dephospho-CoA <=> ADP + CoA (R00130, EC 2.7.1.24). Catalysed by dephospho-CoA kinase: G7084_04230.

Further reactions:
Pantetheine => Pantetheine 4'-phosphate. ATP + Pantetheine <=> ADP + Pantetheine 4'-phosphate (R02971, EC 2.7.1.33). Catalysed by type I pantothenate kinase: G7084_03000.
N-((R)-Pantothenoyl)-L-cysteine => (R)-4'-Phosphopantothenoyl-L-cysteine. ATP + N-((R)-Pantothenoyl)-L-cysteine <=> ADP + (R)-4'-Phosphopantothenoyl-L-cysteine (R04391, EC 2.7.1.33). Catalysed by type I pantothenate kinase: G7084_03000.

Modules complete in this genome:
Coenzyme A biosynthesis, pantothenate => CoA (M00120)
